Nutrient uptake > transition metal homeostasis > regulation > regulatory protein (KIN17) of copper homeostasis
Cucumis sativus, MapMan bin assignment (MapMan store resource 536)

Identifier: 25.4.2.2
Parent bin: Nutrient uptake > transition metal homeostasis > regulation

Genes assigned to this bin (1):
- csav3_3g027090
